Nicotinate and nicotinamide metabolism - Streptomyces griseofuscus
KEGG pathway sgf00760
Organism: Streptomyces griseofuscus (Prokaryotes > Bacteria > Actinomycetota > Streptomyces)
Derived from the reference map by orthology, which does not show that the pathway is active here.
Class: Metabolism > Metabolism of cofactors and vitamins

NAD biosynthesis, aspartate => quinolinate => NAD (module M00115, complete in this genome):
Step 1: L-Aspartate => Iminoaspartate. L-Aspartate + Oxygen <=> Iminoaspartate + Hydrogen peroxide (R00481, EC 1.4.3.16). Catalysed by L-aspartate oxidase: HEP81_03523.
Step 2: Iminoaspartate => Quinolinate. Quinolinate + 2 H2O + Orthophosphate <=> Iminoaspartate + Glycerone phosphate (R04292, EC 2.5.1.72). Catalysed by quinolinate synthase: nadA (HEP81_05608).
Step 3: Quinolinate => Nicotinate D-ribonucleotide. Nicotinate D-ribonucleotide + Diphosphate + CO2 <=> Quinolinate + 5-Phospho-alpha-D-ribose 1-diphosphate (R03348, EC 2.4.2.19). Catalysed by nicotinate-nucleotide pyrophosphorylase (carboxylating): HEP81_03522.
Step 4: Nicotinate D-ribonucleotide <=> Deamino-NAD+. ATP + Nicotinate D-ribonucleotide <=> Diphosphate + Deamino-NAD+ (R03005, EC 2.7.7.18). Catalysed by nicotinate-nucleotide adenylyltransferase: HEP81_05202.
Step 5: Deamino-NAD+ => NAD+. ATP + Deamino-NAD+ + L-Glutamine + H2O <=> AMP + Diphosphate + NAD+ + L-Glutamate (R00257, EC 6.3.5.1). Catalysed by NAD+ synthase (glutamine-hydrolysing): HEP81_03653.

Further reactions:
  Succinate semialdehyde => Succinate. Succinate semialdehyde + NAD+ + H2O <=> Succinate + NADH + H+ (R00713, EC 1.2.1.16). Catalysed by succinate-semialdehyde dehydrogenase / glutarate-semialdehyde dehydrogenase: HEP81_03177, HEP81_06604.
  Succinate semialdehyde => Succinate. Succinate semialdehyde + NADP+ + H2O <=> Succinate + NADPH + H+ (R00714, EC 1.2.1.16, 1.2.1.79). Catalysed by succinate-semialdehyde dehydrogenase / glutarate-semialdehyde dehydrogenase: HEP81_03177, HEP81_06604.
  Nicotinate D-ribonucleotide <=> Nicotinate. Nicotinate D-ribonucleotide + Diphosphate + ADP + Orthophosphate <=> Nicotinate + 5-Phospho-alpha-D-ribose 1-diphosphate + ATP + H2O + H+ (R01724, EC 6.3.4.21). Catalysed by nicotinate phosphoribosyltransferase: HEP81_04905.
  Nicotinate D-ribonucleotide => Nicotinate D-ribonucleoside. Nicotinate D-ribonucleotide + H2O <=> Nicotinate D-ribonucleoside + Orthophosphate (R03346, EC 3.1.3.5). Catalysed by 5'-nucleotidase: HEP81_06153; 5'-nucleotidase: HEP81_04966.
  Nicotinate D-ribonucleoside <=> Nicotinate. Nicotinate D-ribonucleoside + Orthophosphate <=> Nicotinate + alpha-D-Ribose 1-phosphate + H+ (R02295, EC 2.4.2.1). Catalysed by purine-nucleoside phosphorylase: HEP81_03054.
  Deamino-NAD+ => Nicotinate D-ribonucleotide. Deamino-NAD+ + H2O <=> AMP + Nicotinate D-ribonucleotide (R03004, EC 3.6.1.22). Catalysed by NAD+ diphosphatase: HEP81_02836.
  Nicotinamide => Nicotinate. Nicotinamide + H2O <=> Nicotinate + Ammonia (R01268, EC 3.5.1.19). Catalysed by nicotinamidase/pyrazinamidase: HEP81_04904.
  NAD+ => Nicotinamide D-ribonucleotide. NAD+ + H2O <=> AMP + Nicotinamide D-ribonucleotide (R00103, EC 3.6.1.22). Catalysed by NAD+ diphosphatase: HEP81_02836.
  Nicotinamide D-ribonucleotide <=> NAD+. ATP + Nicotinamide D-ribonucleotide <=> Diphosphate + NAD+ (R00137, EC 2.7.7.18). Catalysed by nicotinate-nucleotide adenylyltransferase: HEP81_05202.
  NAD+ => NADP+. ATP + NAD+ <=> ADP + NADP+ (R00104, EC 2.7.1.23). Catalysed by NAD+ kinase: HEP81_06897.
  NAD+ => Nicotinamide. NAD+ + Histone N6-acetyl-L-lysine + H2O <=> Nicotinamide + Histone-L-lysine + O-Acetyl-ADP-ribose + H+ (R10633, EC 2.3.1.286). Catalysed by NAD-dependent protein deacetylase/lipoamidase: HEP81_01401.
  NAD+ => Nicotinamide. NAD+ + Protein N6-acetyl-L-lysine + H2O <=> Nicotinamide + Protein lysine + O-Acetyl-ADP-ribose + H+ (R10634, EC 2.3.1.286). Catalysed by NAD-dependent protein deacetylase/lipoamidase: HEP81_01401.
  Nicotinamide D-ribonucleotide => Nicotinate D-ribonucleotide. Nicotinamide D-ribonucleotide + H2O <=> Nicotinate D-ribonucleotide + Ammonia (R02322, EC 3.5.1.42). Catalysed by nicotinamide-nucleotide amidase: HEP81_02306.
  Nicotinamide D-ribonucleotide => Nicotinamide-beta-riboside. Nicotinamide D-ribonucleotide + H2O <=> Nicotinamide-beta-riboside + Orthophosphate (R02323, EC 3.1.3.5). Catalysed by 5'-nucleotidase: HEP81_06153; 5'-nucleotidase: HEP81_04966.
  Nicotinamide-beta-riboside <=> Nicotinamide. Nicotinamide-beta-riboside + Orthophosphate <=> Nicotinamide + alpha-D-Ribose 1-phosphate (R02294, EC 2.4.2.1). Catalysed by purine-nucleoside phosphorylase: HEP81_03054.

Compounds on the reference map, across all species:
NAD+; NADP+; Pyruvate; Succinate; L-Aspartate; Glycerone phosphate; Fumarate; Nicotinamide; Propanoate; Succinate semialdehyde; Nicotinate; 4-Aminobutanoate; Nicotinamide D-ribonucleotide; Nicotine; Deamino-NAD+; 2,3-Dimethylmaleate; 6-Hydroxynicotinate; (S)-6-Hydroxynicotine; 2,5-Dihydroxypyridine; Nicotinate D-ribonucleotide; 6-Hydroxypseudooxynicotine; Maleic acid; Maleamate; Methylitaconate; 1-Methylnicotinamide; 2-Methyleneglutarate; (R)-6-Hydroxynicotine; 2,6-Dihydroxypyridine; Nicotinamide-beta-riboside; 2,3,6-Trihydroxypyridine; (2R,3S)-2,3-Dimethylmalate; Quinolinate; 6-Oxo-1,4,5,6-tetrahydronicotinate; Nicotinurate; Iminoaspartate; Nicotinate D-ribonucleoside; N1-Methyl-2-pyridone-5-carboxamide; N1-Methyl-4-pyridone-5-carboxamide; 1-Methylpyrrolinium; 2,6-Dihydroxynicotinate; 2,6-Dihydroxypseudooxynicotine; 4-Methylaminobutyrate; 2,6-Dihydroxy-N-methylmyosmine; Blue pigment; 2-Formylglutarate; (R)-Nicotine; (S)-2-(Hydroxymethyl)glutarate; N-Formylmaleamic acid; 4-Oxo-1-(3-pyridyl)-1-butanone; 3-Succinoylpyridine; 6-Hydroxy-3-succinoylpyridine; Pseudooxynicotine; 3,3'-Bipyridine-2,2',5,5',6,6'-hexol; 5-(N-Methyl-4,5-dihydro-1H-pyrrol-2-yl)pyridin-2-ol; N-Methylmyosmine

Modules complete in this genome:
  NAD biosynthesis, aspartate => quinolinate => NAD (M00115)

Related pathways:
  Citrate cycle (TCA cycle); Alanine, aspartate and glutamate metabolism; Tryptophan metabolism; Pyruvate metabolism; C5-Branched dibasic acid metabolism
